Pathway: Tryptophan metabolism - Yimella sp. cx-51
KEGG pathway yim00380
Organism: Yimella sp. cx-51 (Prokaryotes > Bacteria > Actinomycetota > Yimella)
Derived from the reference map by orthology, which does not show that the pathway is active here.
Class: Metabolism > Amino acid metabolism

Reactions
  L-Tryptophan => L-Formylkynurenine. L-Tryptophan + Oxygen <=> L-Formylkynurenine (R00678, EC 1.13.11.11). Catalysed by tryptophan 2,3-dioxygenase: J5M86_04425.
  3-Hydroxy-L-kynurenine => 3-Hydroxyanthranilate. 3-Hydroxy-L-kynurenine + H2O <=> 3-Hydroxyanthranilate + L-Alanine (R02668, EC 3.7.1.3). Catalysed by kynureninase: kynU (J5M86_04430).
  3-Hydroxyanthranilate => Cinnavalininate. 2 3-Hydroxyanthranilate + 4 Oxygen <=> Cinnavalininate + 2 Superoxide + 2 Hydrogen peroxide + 2 H+ (R02670, EC 1.11.1.21, 1.11.1.6). Catalysed by catalase: J5M86_14120; catalase-peroxidase: katG (J5M86_11485).
  Indole-3-acetaldehyde => Indole-3-acetate. Indole-3-acetaldehyde + NAD+ + H2O <=> Indole-3-acetate + NADH + H+ (R02678, EC 1.2.1.3). Catalysed by aldehyde dehydrogenase (NAD+): J5M86_03955.
  (Indol-3-yl)acetamide => Indole-3-acetate. (Indol-3-yl)acetamide + H2O <=> Indole-3-acetate + Ammonia (R03096, EC 3.5.1.4). Catalysed by amidase: J5M86_14805, J5M86_07890.
  L-Formylkynurenine => Formylanthranilate. L-Formylkynurenine + H2O <=> Formylanthranilate + L-Alanine (R03936, EC 3.7.1.3). Catalysed by kynureninase: kynU.
  L-Kynurenine => Anthranilate. L-Kynurenine + H2O <=> Anthranilate + L-Alanine (R00987, EC 3.7.1.3). Catalysed by kynureninase: kynU.
  2-Oxoadipate => Glutaryl-CoA. 2-Oxoadipate + CoA + NAD+ <=> Glutaryl-CoA + CO2 + NADH + H+ (R01933, EC 1.2.1.-). Catalysed by dihydrolipoyl dehydrogenase: lpdA (J5M86_06220), lpdA (J5M86_09055).
  Glutaryl-CoA => Crotonoyl-CoA. Glutaryl-CoA + Electron-transferring flavoprotein <=> Crotonoyl-CoA + Reduced electron-transferring flavoprotein + CO2 (R02488, EC 1.3.8.6). Catalysed by glutaryl-CoA dehydrogenase: J5M86_13270.
  Crotonoyl-CoA => (S)-3-Hydroxybutanoyl-CoA. (S)-3-Hydroxybutanoyl-CoA <=> Crotonoyl-CoA + H2O (R03026, EC 4.2.1.17). Catalysed by enoyl-CoA hydratase: J5M86_10280.
  Acetoacetyl-CoA => Acetyl-CoA. 2 Acetyl-CoA <=> CoA + Acetoacetyl-CoA (R00238, EC 2.3.1.9). Catalysed by acetyl-CoA C-acetyltransferase: J5M86_12080, J5M86_03280, J5M86_10390.
  5-Hydroxyindoleacetaldehyde => 5-Hydroxyindoleacetate. 5-Hydroxyindoleacetaldehyde + NAD+ + H2O <=> 5-Hydroxyindoleacetate + H+ + NADH (R04903, EC 1.2.1.3). Catalysed by aldehyde dehydrogenase (NAD+): J5M86_03955.
